UDP-N-acetyl-alpha-D-glucosamine biosynthesis in Agrobacterium albertimagni AOL15

Class: Nucleotide-sugar biosynthesis. Proteins placed by automatic annotation (unreviewed entries).

Sub-pathway: UDP-N-acetyl-alpha-D-glucosamine from N-acetyl-alpha-D-glucosamine 1-phosphate
Step 1 of 1: UDP-N-acetylglucosamine diphosphorylase (EC 2.7.7.23); glucosamine-1-phosphate N-acetyltransferase (EC 2.3.1.157). Genes: glmU (QWE_18704, K2PYW8)
  N-acetyl-alpha-D-glucosamine 1-phosphate + UTP + H(+) = UDP-N-acetyl-alpha-D-glucosamine + diphosphate [RHEA:13509]
  alpha-D-glucosamine 1-phosphate + acetyl-CoA = N-acetyl-alpha-D-glucosamine 1-phosphate + CoA + H(+) [RHEA:13725]
